Organism: Zea mays
Source: MapMan bin assignment (MapMan store resource 537)

Monolignol biosynthesis (30):
- LOC542735 (cinnamoyl CoA reductase 2)
- LOC542663 (cinnamyl alcohol dehydrogenase)
- LOC542463 (cinnamoyl CoA reductase 1)
- LOC100193609 (uncharacterized LOC100193609)
- LOC100216882 (NADPH--cytochrome P450 reductase)
- LOC100285179 (uncharacterized LOC100285179)
- LOC103633123 (NADPH--cytochrome P450 reductase)
- LOC100382657 (Cinnamoyl-CoA reductase 1)
- LOC100192720 (NADPH--cytochrome P450 reductase)
- LOC100283811 (uncharacterized LOC100283811)
- LOC100194386 (uncharacterized LOC100194386)
- LOC107282093 (Caffeoyl-CoA O-methyltransferase1)
- LOC100280580 (membrane steroid-binding protein 1)
- LOC100279923 (uncharacterized LOC100279923)
- LOC100191539 (putative cytochrome P450 superfamily protein)
- LOC100286151 (caffeoyl-CoA O-methyltransferase 1)
- LOC100273589 (putative cytochrome P450 superfamily protein)
- LOC103634693 (cinnamoyl-CoA reductase 1)
- LOC100285564 (dihydroflavonol-4-reductase)
- LOC100282951 (membrane steroid-binding protein 1)
- LOC103655563 (NADPH--cytochrome P450 reductase)
- LOC109943418 (membrane steroid-binding protein 1)
- LOC109946031 (cinnamoyl-CoA reductase 1)
- LOC100125646 (catechol-O-methyltransferase)
- LOC100304425 (NADPH--cytochrome P450 reductase)
- LOC103634692 (cinnamoyl-CoA reductase 1)
- LOC103627472 (membrane steroid-binding protein 1)
- Zm00001d048140
- CCOAOMT2 (Caffeoyl-CoA O-methyltransferase 2)
- LOC100274274 (putative cytochrome P450 superfamily protein)

Monolignol conjugation and polymerization (13):
LOC100193025, LOC100216875, LOC100280258, LOC100281551, LOC100282124, LOC100283365, LOC100285022, LOC100382033, LOC103635254, LOC103636702, LOC732786, LOC732787, LOC732847

Monolignol glycosylation and deglycosylation (3):
- LOC100193998 (uncharacterized LOC100193998)
- LOC100272792 (beta-glucosidase)
- Zm00001d003046

MapMan bin: Cell wall organisation > lignin
Identifier: 21.6
Parent bin: Cell wall organisation
Child terms with annotated genes: Cell wall organisation > lignin > monolignol biosynthesis (30); Cell wall organisation > lignin > monolignol conjugation and polymerization (13); Cell wall organisation > lignin > monolignol glycosylation and deglycosylation (3)
